Protein modification > phosphorylation > protein aspartate phosphatase superfamily > FCP phosphatase families > subcluster G phosphatase
Solanum lycopersicum, MapMan bin assignment (PLAZA 5.0)

Identifier: 18.4.26.1.4
Parent bin: Protein modification > phosphorylation > protein aspartate phosphatase superfamily > FCP phosphatase families

Genes assigned to this bin (1):
- LOC101255437 (mitochondrial import inner membrane translocase subunit TIM50)
